Bacterial invasion of epithelial cells - Cervus canadensis (wapiti)
KEGG pathway ccad05100
Organism: Cervus canadensis (wapiti) (Eukaryotes > Animals > Mammals > Artiodactyla)
The steps and any description are KEGG's general ones. This genome's genes are matched to them by orthology.
Class: Human Diseases > Infectious disease: bacterial

Interactions and regulation (reference wiring, genes placed by orthology):
  Key: -> activation, -| inhibition, => induced expression, =| repressed expression, --- binding, -+- dissociation, ..> indirect effect, -/- lost interaction, ... state change.
  CDH1 -> CTNNB1
  CTNNB1 is linked to CTNNA1/CTNNA2/CTNNA3 and ARHGAP10 (relation type not given)
  ARHGAP10 -> ACTB/ACTG1
  CBL ubiquitinates MET
  MET phosphorylates GAB1
  GAB1 -> PIK3R3 group (PIK3R3, PIK3R2, PIK3R1, PIK3CA, PIK3CD, 122445271 [PIK3CA_B_D]); CRK/CRKL
  PIK3R3 group -> CDC42
  CDC42 -> WASL
  WASL -> ACTR2 group (ACTR2, ACTR3B, ACTR3, ARPC5L, ARPC5, ARPC4, ARPC3, ARPC1A, ARPC1B, ARPC2, 122424660 [ACTR2], 122425799 [ACTR3], 122421212 [ARPC3], 122422192 [ARPC3], 122435083 [ARPC1A_B], 122441667 [ARPC1A_B])
  ACTR2 group -> ACTB/ACTG1
  CRK/CRKL -> DOCK1
  DOCK1 -> RAC1/122448567 [RAC1]
  RAC1/122448567 [RAC1] -> WASF1/WASF2
  WASF1/WASF2 -> ACTR2 group
  SRC -> CTTN group (CTTN, HCLS1, 122429786 [CTTN], 122432092 [CTTN], 122432093 [CTTN]); PTK2
  CTTN group -> DNM1/DNM3/DNM2
  PTK2 -> BCAR1
  BCAR1 phosphorylates PXN
  PXN -> ACTB/ACTG1
  FN1 -> ITGA5/ITGB1
  ITGA5/ITGB1 -> ILK
  ILK phosphorylates PXN
  ARHGEF26 -> RHOG/122434658 [RHOG]
  RHOG/122434658 [RHOG] -> ELMO1/ELMO2/ELMO3
  ELMO1/ELMO2/ELMO3 -> DOCK1
  RHOA -> ACTB/ACTG1
  VCL -> ACTB/ACTG1

Genes:
  PIK3CA (122444906): phosphatidylinositol 4,5-bisphosphate 3-kinase catalytic subunit alpha isoform [K00922; EC 2.7.1.153]
  122445271: phosphatidylinositol 4 [K00922; EC 2.7.1.153]
  PIK3CD (122451688): phosphatidylinositol 4,5-bisphosphate 3-kinase catalytic subunit delta isoform isoform X1 [K00922; EC 2.7.1.153]
  DNM1 (122442213): dynamin-1 isoform X1 [K01528; EC 3.6.5.5]
  DNM3 (122452509): dynamin-3 isoform X1 [K01528; EC 3.6.5.5]
  CTNNB1 (122425067): catenin beta-1 [K02105]
  PIK3R3 (122437038): phosphatidylinositol 3-kinase regulatory subunit gamma isoform X1 [K02649]
  PIK3R2 (122440740): LOW QUALITY PROTEIN: phosphatidylinositol 3-kinase regulatory subunit beta [K02649]
  PIK3R1 (122454626): phosphatidylinositol 3-kinase regulatory subunit alpha isoform X1 [K02649]
  RAC1 (122433321): ras-related C3 botulinum toxin substrate 1 isoform X1 [K04392]
  122448567: ras-related C3 botulinum toxin substrate 1-like [K04392]
  CDC42 (122426807): cell division control protein 42 homolog isoform X1 [K04393]
  CRK (122447839): adapter molecule crk isoform X1 [K04438]
  CRKL (122455174): crk-like protein [K04438]
  RHOA (122424963): transforming protein RhoA [K04513]
  122420674: clathrin light chain A [K04644]
  CLTA (122453289): clathrin light chain A [K04644]
  CLTB (122440057): clathrin light chain B [K04645]
  CLTC (122450203): clathrin heavy chain [K04646]
  CBL (122450328): E3 ubiquitin-protein ligase CBL isoform X1 [K04707; EC 2.3.2.27]
  MET (122438342): hepatocyte growth factor receptor isoform X1 [K05099; EC 2.7.10.1]
  CDH1 (122421517): cadherin-1 isoform X1 [K05689]
  CTNNA1 (122439856): catenin alpha-1 [K05691]
  CTNNA2 (122441796): catenin alpha-2 isoform X1 [K05691]
  CTNNA3 (122446497): catenin alpha-3 isoform X1 [K05691]
  ACTB (122432952): actin, cytoplasmic 1 [K05692]
  ACTG1 (122438358): actin, cytoplasmic 2 [K05692]
  VCL (122446373): vinculin isoform X1 [K05700]
  SRC (122448145): proto-oncogene tyrosine-protein kinase Src [K05704; EC 2.7.10.2]
  FN1 (122426410): fibronectin isoform X1 [K05717]
  ITGB1 (122447938): integrin beta-1 isoform X1 [K05719]
  PTK2 (122451056): focal adhesion kinase 1 isoform X1 [K05725; EC 2.7.10.2]
  BCAR1 (122421110): breast cancer anti-estrogen resistance protein 1 isoform X1 [K05726]
  WASF2 (122426073): wiskott-Aldrich syndrome protein family member 2 [K05748]
  WASF1 (122422652): wiskott-Aldrich syndrome protein family member 1 isoform X1 [K05753]
  ARPC5L (122442158): actin-related protein 2/3 complex subunit 5-like protein [K05754]
  ARPC5 (122452100): actin-related protein 2/3 complex subunit 5 isoform X1 [K05754]
  ARPC4 (122424608): actin-related protein 2/3 complex subunit 4 [K05755]
  122421212: actin-related protein 2\/3 complex subunit 3-like [K05756]
  122422192: actin-related protein 2\/3 complex subunit 3-like [K05756]
  ARPC3 (122423677): actin-related protein 2/3 complex subunit 3 [K05756]
  ARPC1A (122433094): actin-related protein 2/3 complex subunit 1A [K05757]
  ARPC1B (122433235): actin-related protein 2/3 complex subunit 1B [K05757]
  122435083: actin-related protein 2\/3 complex subunit 1A-like [K05757]
  122441667: LOW QUALITY PROTEIN: actin-related protein 2\/3 complex subunit 1A-like [K05757]
  ARPC2 (122426187): actin-related protein 2/3 complex subunit 2 [K05758]
  PXN (122422621): paxillin isoform X1 [K05760]
  122429786: src substrate cortactin-like isoform X1 [K06106]
  CTTN (122430848): src substrate cortactin isoform X1 [K06106]
  122432092: src substrate cortactin-like isoform X1 [K06106]
  122432093: uncharacterized protein LOC122432093 isoform X1 [K06106]
  HCLS1 (122444614): hematopoietic lineage cell-specific protein [K06106]
  ILK (122449497): integrin-linked protein kinase [K06272; EC 2.7.11.1]
  CAV1 (122438344): caveolin-1 isoform X1 [K06278]
  SHC1 (122432839): SHC-transforming protein 1 isoform X1 [K06279]
  ITGA5 (122427124): integrin alpha-5 [K06484]
  122434658: rho-related GTP-binding protein RhoG-like isoform X1 [K07863]
  RHOG (122449422): rho-related GTP-binding protein RhoG [K07863]
  GAB1 (122452084): GRB2-associated-binding protein 1 isoform X1 [K09593]
  ELMO1 (122438380): engulfment and cell motility protein 1 isoform X1 [K12366]
  CAV2 (122438346): caveolin-2 isoform X1 [K12958]
  CAV3 (122424247): caveolin-3 [K12959]
  DOCK1 (122445819): dedicator of cytokinesis protein 1 isoform X1 [K13708]
  MAD2L2 (122451966): mitotic spindle assembly checkpoint protein MAD2B [K13728]
  ARHGAP10 (122451855): Rho GTPase-activating protein 10 [K13736]
  SEPTIN1 (122432781): septin-1 [K13737]
  CD2AP (122429209): CD2-associated protein [K13738]
  ARHGEF26 (122445017): rho guanine nucleotide exchange factor 26 [K13744]
  SEPTIN3 (122423852): neuronal-specific septin-3 isoform X1 [K16938]
  SEPTIN12 (122433225): septin-12 isoform X1 [K16938]
  SEPTIN9 (122437263): septin-9 isoform X1 [K16938]
  SEPTIN11 (122428058): septin-11 isoform X1 [K16939]
  SEPTIN6 (122434542): septin-6 isoform X1 [K16939]
  SEPTIN8 (122440160): septin-8 isoform X1 [K16939]
  122425750: septin-2-like [K16942]
  SEPTIN2 (122437336): septin-2 [K16942]
  122424660: actin-related protein 2-like [K17260]
  ACTR2 (122441845): actin-related protein 2 [K17260]
  SHC3 (122431762): SHC-transforming protein 3 isoform X1 [K17448]
  SHC4 (122443633): SHC-transforming protein 4 [K17449]
  122425799: actin-related protein 3-like [K18584]
  ACTR3B (122438896): actin-related protein 3B isoform X1 [K18584]
  ACTR3 (122453554): actin-related protein 3 [K18584]
  ELMO2 (122447898): engulfment and cell motility protein 2 [K18985]
  ELMO3 (122421727): engulfment and cell motility protein 3 [K19241]
  DNM2 (122440408): dynamin-2 isoform X1 [K23484; EC 3.6.5.5]
  WASL (122438593): neural Wiskott-Aldrich syndrome protein isoform X1 [K23612]
